# Protein biosynthesis > ribosome biogenesis > small ribosomal subunit (SSU) > SSU proteome > component RPS3

Organism: Ananas comosus
Source: MapMan bin assignment (PLAZA 5.0)

Genes assigned to this bin (2):
- LOC109718100 (40S ribosomal protein S3-1)
- Aco017024

Identifier: 17.1.3.1.3
Parent bin: Protein biosynthesis > ribosome biogenesis > small ribosomal subunit (SSU) > SSU proteome
